Organism: Nocardioides guangzhouensis. Proteins placed by automatic annotation (unreviewed entries).

Sub-pathway: 2-hydroxy-3-oxobutyl phosphate from D-ribulose 5-phosphate
Step 1 of 1: 3,4-dihydroxy-2-butanone-4-phosphate synthase (EC 4.1.99.12); GTP cyclohydrolase II (EC 3.5.4.25). Genes: ribBA (EKO23_10545, A0A4Q4ZDF6)
  D-ribulose 5-phosphate = (2S)-2-hydroxy-3-oxobutyl phosphate + formate + H(+) [RHEA:18457]
  GTP + 4 H2O = 2,5-diamino-6-hydroxy-4-(5-phosphoribosylamino)-pyrimidine + formate + 2 phosphate + 3 H(+) [RHEA:23704]

Sub-pathway: 5-amino-6-(D-ribitylamino)uracil from GTP
Step 1 of 4: GTP cyclohydrolase II (EC 3.5.4.25). Genes: ribA (EKO23_01480, A0A4Q4ZMK2)
  GTP + 4 H2O = 2,5-diamino-6-hydroxy-4-(5-phosphoribosylamino)-pyrimidine + formate + 2 phosphate + 3 H(+) [RHEA:23704]
Step 2 of 4: diaminohydroxyphosphoribosylaminopyrimidine deaminase (EC 3.5.4.26); 5-amino-6-(5-phosphoribosylamino)uracil reductase (EC 1.1.1.193). Genes: ribD (EKO23_10555, A0A4V1XZB0)
  2,5-diamino-6-hydroxy-4-(5-phosphoribosylamino)-pyrimidine + H2O + H(+) = 5-amino-6-(5-phospho-D-ribosylamino)uracil + NH4(+) [RHEA:21868]
  5-amino-6-(5-phospho-D-ribitylamino)uracil + NADP(+) = 5-amino-6-(5-phospho-D-ribosylamino)uracil + NADPH + H(+) [RHEA:17845]

Sub-pathway: riboflavin from 2-hydroxy-3-oxobutyl phosphate and 5-amino-6-(D-ribitylamino)uracil
Step 1 of 2: 6,7-dimethyl-8-ribityllumazine synthase (EC 2.5.1.78). Genes: ribH (EKO23_10540, A0A4Q4ZF74)
  (2S)-2-hydroxy-3-oxobutyl phosphate + 5-amino-6-(D-ribitylamino)uracil = 6,7-dimethyl-8-(1-D-ribityl)lumazine + phosphate + 2 H2O + H(+) [RHEA:26152]

Pathway: riboflavin biosynthesis (cofactor biosynthesis) in Nocardioides guangzhouensis.
